Path2Models BMID000000141064: Lipopolysaccharide biosynthesis
Organism: Pectobacterium wasabiae (strain WPP163)
21 reactions and 17 genes.
The model assigns no subsystems; reactions are grouped by the KEGG pathway of their KEGG reaction, so a group may be only a fragment of its pathway. Arrows are two-way because the pipeline did not curate directions.

1. UDPglucose:lipopolysaccharide glucosyltransferase, EC 2.4.1.-, 2.4.1.58
   UDP + D-glucosyllipopolysaccharide <=> 1-acyl-sn-glycero-3-phosphoserine + UDP-D-glucose(2-)  (intracellular)
   Genes: Pecwa_4378

2. D-glycero-beta-D-manno-heptose-7-phosphate aldose-ketose-isomerase, EC 5.3.1.28
   sedoheptulose 7-phosphate(2-) <=> D-glycero-beta-D-manno-heptose 7-phosphate  (intracellular)
   Genes: Pecwa_3443

3. ATP:D-glycero-beta-D-manno-heptose 7-phosphate 1-phosphotransferase, EC 2.7.1.167
   H(+) + D-glycero-beta-D-manno-heptose 1,7-bisphosphate + ADP <=> D-glycero-beta-D-manno-heptose 7-phosphate + ATP  (intracellular)
   Genes: Pecwa_3563

4. D-glycero-beta-D-manno-heptose 1,7-bisphosphate 7-phosphohydrolase, EC 3.1.3.82
   D-glycero-beta-D-manno-heptose 1,7-bisphosphate + H2O <=> D-glycero-beta-D-manno-heptose 1-phosphate + phosphate  (intracellular)
   Genes: Pecwa_3498

5. ATP:D-glycero-beta-D-manno-heptose 1-phosphate adenylyltransferase, EC 2.7.7.70
   H(+) + D-glycero-beta-D-manno-heptose 1-phosphate + ATP <=> diphosphate(3-) + ADP-D-glycero-D-manno-heptose(2-)  (intracellular)
   Genes: Pecwa_3563

6. ADP-D-glycero-D-manno-heptose 6-epimerase, EC 5.1.3.20
   ADP-D-glycero-D-manno-heptose(2-) <=> ADP-L-glycero-beta-D-manno-heptose  (intracellular)
   Genes: Pecwa_4369

7. CTP:3-deoxy-D-manno-octulosonate cytidylyltransferase, EC 2.7.7.38
   H(+) + diphosphate(3-) + CMP-3-deoxy-D-manno-octulosonate <=> CTP(3-) + 3-deoxy-D-manno-octulosonate  (intracellular)
   Genes: Pecwa_2044

8. 3-Deoxy-D-manno-octulosonate-8-phosphate 8-phosphohydrolase, EC 3.1.3.45
   phosphate + 3-deoxy-D-manno-octulosonate <=> 8-phosphonato-3-deoxy-D-manno-oct-2-ulosonate(3-) + H2O  (intracellular)
   Genes: Pecwa_0285

9. phosphoenolpyruvate:D-arabinose-5-phosphate C-(1-carboxyvinyl)transferase (phosphate-hydrolysing, 2-carboxy-2-oxoethyl-forming), EC 2.5.1.55, 4.1.2.16
   D-arabinose 5-phosphate + H2O + phosphoenolpyruvate <=> 8-phosphonato-3-deoxy-D-manno-oct-2-ulosonate(3-) + phosphate  (intracellular)
   Genes: Pecwa_2403

10. R05075, EC 2.3.1.-
   holo-[acyl-carrier protein] + Kdo2-lipid A(6-) <=> (KDO)2-(lauroyl)-lipid IVA + myristoyl-[acyl-carrier protein]  (intracellular)
   Genes: Pecwa_2113

11. R05146, EC 2.3.1.-
   (KDO)2-(lauroyl)-lipid IVA + holo-[acyl-carrier protein] <=> a dodecanoyl-[acp] + (KDO)2-lipid IVA  (intracellular)
   Genes: Pecwa_2826

12. CMP-3-deoxy-D-manno-oct-2-ulosonate:(KDO)-lipid IVA 3-deoxy-D-manno-oct-2-ulosonate transferase, EC 2.4.99.13
   H(+) + CMP + (KDO)2-lipid IVA <=> (KDO)-lipid IVA + CMP-3-deoxy-D-manno-octulosonate  (intracellular)
   Genes: Pecwa_4384

13. CMP-3-deoxy-D-manno-oct-2-ulosonate:lipid IVA 3-deoxy-D-manno-oct-2-ulosonate transferase, EC 2.4.99.12
   H(+) + (KDO)-lipid IVA + CMP <=> lipid IVA(4-) + CMP-3-deoxy-D-manno-octulosonate  (intracellular)
   Genes: Pecwa_4384

14. ATP:2,3,2',3'-tetrakis(3-hydroxytetradecanoyl)-D-glucosaminyl-beta-D-1,6-glucosaminyl-alpha-phosphate 4-O'-phosphotransferase, EC 2.7.1.130
   H(+) + lipid IVA(4-) + ADP <=> lipid A disaccharide + ATP  (intracellular)
   Genes: Pecwa_2042

15. UDP-2,3-bis(3-hydroxytetradecanoyl)glucosamine:2,3-bis-(3-hydroxytetradecanoyl)-alpha-D-glucosaminyl-1-phosphate 2,3-bis(3-hydroxytetradecanoyl)-glucosaminyltransferase, EC 2.4.1.182
   H(+) + lipid A disaccharide + UDP <=> UDP-2,3-bis(3-hydroxytetradecanoyl)-D-glucosamine(2-) + lipid X(2-)  (intracellular)
   Genes: Pecwa_3347

16. UDP-2,3-bis[(3R)-3-hydroxymyristoyl]-alpha-D-glucosamine 2,3-bis[(3R)-3-hydroxymyristoyl]-beta-D-glucosaminyl 1-phosphate phosphohydrolase, EC 3.6.1.54
   2 H(+) + lipid X(2-) + UMP(2-) <=> UDP-2,3-bis(3-hydroxytetradecanoyl)-D-glucosamine(2-) + H2O  (intracellular)
   Genes: Pecwa_1342

17. (3R)-3-hydroxymyristoyl-[acyl-carrier protein]:UDP-3-O-[(3R)-3-hydroxymyristoyl]-alpha-D-glucosamine N-acetyltransferase, EC 2.3.1.191
   UDP-2,3-bis(3-hydroxytetradecanoyl)-D-glucosamine(2-) + holo-[acyl-carrier protein] <=> (3R)-3-Hydroxytetradecanoyl-[acyl-carrier protein] + UDP-3-O-[(3R)-3-hydroxytetradecanoyl]-D-glucosamine(1-)  (intracellular)
   Genes: Pecwa_3350

18. (R)-3-Hydroxytetradecanoly-[acyl-carrier-protein]:UDP-N-acetyl-glucosamine 3-O-(3-hydroxytetradecanoyl)transferase, EC 2.3.1.129
   UDP-3-O-[(3R)-3-hydroxytetradecanoyl]-N-acetyl-alpha-D-glucosamine + holo-[acyl-carrier protein] <=> (3R)-3-Hydroxytetradecanoyl-[acyl-carrier protein] + UDP-N-acetyl-alpha-D-glucosamine(2-)  (intracellular)
   Genes: Pecwa_3348

19. UDP-3-O-[(3R)-3-hydroxymyristoyl]-N-acetylglucosamine amidohydrolase, EC 3.5.1.108
   H2O + UDP-3-O-[(3R)-3-hydroxytetradecanoyl]-N-acetyl-alpha-D-glucosamine <=> UDP-3-O-[(3R)-3-hydroxytetradecanoyl]-D-glucosamine(1-) + acetate  (intracellular)
   Genes: Pecwa_3774

20. D-glycero-alpha-D-manno-heptose 1,7-bisphosphate 7-phosphohydrolase, EC 3.1.3.83
   H2O + D-glycero-alpha-D-manno-heptose 1,7-bisphosphate <=> D-glycero-alpha-D-manno-heptose 1-phosphate + phosphate  (intracellular)
   Genes: Pecwa_3498

21. D-glycero-alpha-D-manno-heptose 7-phosphate aldose-ketose-isomerase, EC 5.3.1.28
   sedoheptulose 7-phosphate(2-) <=> D-glycero-alpha-D-manno-heptose 7-phosphate  (intracellular)
   Genes: Pecwa_3443